L-tryptophan degradation via kynurenine pathway in Pseudodonghicola xiamenensis

Class: Amino-acid degradation. Proteins placed by automatic annotation (unreviewed entries).

Sub-pathway: L-kynurenine from L-tryptophan
Step 1 of 2: tryptophan 2,3-dioxygenase (EC 1.13.11.11). Genes: kynA (GCM10010961_03520, A0A8J3MBI6)
  L-tryptophan + O2 = N-formyl-L-kynurenine [RHEA:24536]
